A KEGG organism pathway
Organism: Vagococcus luciliae (Prokaryotes > Bacteria > Bacilli > Vagococcus)
Genes are placed on KEGG's reference pathway by orthology. The organism may not use every step.

## Reaction sequence 1 (genes listed for only part of it)
1. Malonyl-[acyl-carrier protein] => Malonyl-[acp] methyl ester. Reaction R09543. No gene is listed for this step.
2. Malonyl-[acp] methyl ester => 3-Ketoglutaryl-[acp] methyl ester. Malonyl-[acp] methyl ester + Malonyl-[acyl-carrier protein] <=> 3-Ketoglutaryl-[acp] methyl ester + CO2 + Acyl-carrier protein (R10115, EC 2.3.1.179). Catalysed by 3-oxoacyl-[acyl-carrier-protein] synthase II: fabF (G314FT_13470).
3. 3-Ketoglutaryl-[acp] methyl ester => 3-Hydroxyglutaryl-[acp] methyl ester. 3-Ketoglutaryl-[acp] methyl ester + NADPH + H+ <=> 3-Hydroxyglutaryl-[acp] methyl ester + NADP+ (R10116, EC 1.1.1.100). Catalysed by 3-oxoacyl-[acyl-carrier protein] reductase: fabG_1 (G314FT_02070), fabG_2 (G314FT_08250), fabG_3 (G314FT_13460).
4. 3-Hydroxyglutaryl-[acp] methyl ester => Enoylglutaryl-[acp] methyl ester. 3-Hydroxyglutaryl-[acp] methyl ester <=> Enoylglutaryl-[acp] methyl ester + H2O (R10117, EC 4.2.1.59). Catalysed by 3-hydroxyacyl-[acyl-carrier-protein] dehydratase: fabZ (G314FT_13490).
5. Enoylglutaryl-[acp] methyl ester => Glutaryl-[acp] methyl ester. Reaction R10118. No gene is listed for this step.
6. Glutaryl-[acp] methyl ester => 3-Ketopimeloyl-[acp] methyl ester. Glutaryl-[acp] methyl ester + Malonyl-[acyl-carrier protein] <=> 3-Ketopimeloyl-[acp] methyl ester + CO2 + Acyl-carrier protein (R10119, EC 2.3.1.179). Catalysed by 3-oxoacyl-[acyl-carrier-protein] synthase II: fabF.
7. 3-Ketopimeloyl-[acp] methyl ester => 3-Hydroxypimeloyl-[acp] methyl ester. 3-Ketopimeloyl-[acp] methyl ester + NADPH + H+ <=> 3-Hydroxypimeloyl-[acp] methyl ester + NADP+ (R10120, EC 1.1.1.100). Catalysed by 3-oxoacyl-[acyl-carrier protein] reductase: fabG_1, fabG_2, fabG_3.
8. 3-Hydroxypimeloyl-[acp] methyl ester => Enoylpimeloyl-[acp] methyl ester. 3-Hydroxypimeloyl-[acp] methyl ester <=> Enoylpimeloyl-[acp] methyl ester + H2O (R10121, EC 4.2.1.59). Catalysed by 3-hydroxyacyl-[acyl-carrier-protein] dehydratase: fabZ.
9. Enoylpimeloyl-[acp] methyl ester => Pimeloyl-[acyl-carrier protein] methyl ester. Reaction R10122. No gene is listed for this step.
10. Pimeloyl-[acyl-carrier protein] methyl ester => Pimeloyl-[acyl-carrier protein]. Reaction R09725. No gene is listed for this step.

## Further reactions
  Biotin => Biotinyl-5'-AMP. ATP + Biotin <=> Diphosphate + Biotinyl-5'-AMP (R01074, EC 6.3.4.15). Catalysed by BirA family transcriptional regulator, biotin operon repressor / biotin---[acetyl-CoA-carboxylase] ligase: birA (G314FT_11730).
  Biotinyl-5'-AMP => Holo-[carboxylase]. Biotinyl-5'-AMP + Apo-[carboxylase] <=> AMP + Holo-[carboxylase] (R05145, EC 6.3.4.15). Catalysed by BirA family transcriptional regulator, biotin operon repressor / biotin---[acetyl-CoA-carboxylase] ligase: birA.

This pathway is Biotin metabolism - Vagococcus luciliae.
KEGG pathway vlc00780
Class: Metabolism > Metabolism of cofactors and vitamins

Biotin (vitamin H or vitamin B7) is the essential cofactor of biotin-dependent carboxylases, such as pyruvate carboxylase and acetyl-CoA carboxylase. Mammals cannot synthesize biotin, while in bacteria, fungi, and plants it is synthesized from pimelate thioester through different pathways. In E. coli and many organisms, pimelate thioester is derived from malonyl-ACP. The pathway starts with the methylation to malonyl-ACP methyl ester, followed by the fatty acid chain elongation cycle to form pimeloyl-ACP methyl ester, which is then demethylated to form pimeloyl-ACP. Pimeloyl-ACP is converted to biotin through the final four steps in the biotin bicyclic ring assembly, which are conserved among biotin-producing organisms. In B. subtilis, biotin is derived from pimeloyl-ACP formed by oxidative cleavage of long-chain acyl-ACPs. Some bacteria synthesize biotin from pimeloyl-CoA derived from pimelate. Biotin is covalently attached to biotin-dependent carboxylase by biotin protein ligase, also known as holocarboxylase synthase in mammals, to form an active holocarboxylase. After degradation of the biotinylated carboxylase into biocytin, it is further degraded by biotinidase to release free biotin, which is recycled in holocarboxylase synthesis. Biotin is catabolized by beta-oxidation of the valeric acid side chain or oxidation of sulfur in the heterocyclic ring.
